Menaquinone biosynthesis in Candidatus Xiphinematobacter Idaho Grape

Genome GCF_001318295.1 (Verrucomicrobiota); 2 of 12 orthologous groups present.

- MqnA, Chorismate dehydratase (COG1427; EC 4.2.1.151): AMD24_RS02210 (WP_062100476.1, 246 aa)
- MqnD, 1,4-dihydroxy-6-naphtoate synthase (COG2107; EC 4.1.-.-): AMD24_RS02625 (WP_235503171.1, 326 aa)
Not found in this genome: MenF (COG1169), MenD (COG1165), MenH (COG0596), MenC (COG1441), MenE/FadK (COG0318), MenB (COG0447), FadM (COG0824), MenA (COG1575), Add (COG1816), MtnN (COG0775)
